Organism: Novimethylophilus kurashikiensis. Proteins placed by automatic annotation (unreviewed entries).

Sub-pathway: ADP-L-glycero-beta-D-manno-heptose from D-glycero-beta-D-manno-heptose 7-phosphate
Step 1 of 4: D-glycero-beta-D-manno-heptose-7-phosphate kinase (EC 2.7.1.167); D-glycero-beta-D-manno-heptose 1-phosphate adenylyltransferase (EC 2.7.7.70). Genes: gmhC (NMK_0956, A0A2R5F696)
  D-glycero-beta-D-manno-heptose 7-phosphate + ATP = D-glycero-beta-D-manno-heptose 1,7-bisphosphate + ADP + H(+) [RHEA:27473]
  D-glycero-beta-D-manno-heptose 1-phosphate + ATP + H(+) = ADP-D-glycero-beta-D-manno-heptose + diphosphate [RHEA:27465]
Step 4 of 4: ADP-glyceromanno-heptose 6-epimerase (EC 5.1.3.20). Genes: gmhD (NMK_0958, A0A2R5F9P5)
  ADP-D-glycero-beta-D-manno-heptose = ADP-L-glycero-beta-D-manno-heptose [RHEA:17577]

Pathway: ADP-L-glycero-beta-D-manno-heptose biosynthesis (nucleotide-sugar biosynthesis) in Novimethylophilus kurashikiensis.
